Organism: Qipengyuania atrilutea. Proteins placed by automatic annotation (unreviewed entries).

Sub-pathway: 7,8-diaminononanoate from 8-amino-7-oxononanoate (SAM route)
Step 1 of 1: adenosylmethionine--8-amino-7-oxononanoate transaminase (EC 2.6.1.62). Genes: bioA (HUV48_12190, A0A850H7E5)
  (8S)-8-amino-7-oxononanoate + S-adenosyl-L-methionine = S-adenosyl-4-methylsulfanyl-2-oxobutanoate + (7R,8S)-7,8-diammoniononanoate [RHEA:16861]

Sub-pathway: biotin from 7,8-diaminononanoate
Step 1 of 2: dethiobiotin synthase (EC 6.3.3.3). Genes: bioD (HUV48_12185, A0A850H5J0)
  (7R,8S)-7,8-diammoniononanoate + CO2 + ATP = (4R,5S)-dethiobiotin + ADP + phosphate + 3 H(+) [RHEA:15805]
  (7R,8S)-8-amino-7-(carboxyamino)nonanoate + ATP = (4R,5S)-dethiobiotin + ADP + phosphate + H(+) [RHEA:63684]
Step 2 of 2: biotin synthase (EC 2.8.1.6). Genes: bioB (HUV48_06840, A0A850H6E0)
  (4R,5S)-dethiobiotin + (sulfur carrier)-SH + 2 reduced [2Fe-2S]-[ferredoxin] + 2 S-adenosyl-L-methionine = (sulfur carrier)-H + biotin + 2 5'-deoxyadenosine + 2 L-methionine + 2 oxidized [2Fe-2S]-[ferredoxin] [RHEA:22060]

Pathway: biotin biosynthesis (cofactor biosynthesis) in Qipengyuania atrilutea.
